DTDP-L-rhamnose biosynthesis in Helcobacillus massiliensis

Class: Carbohydrate biosynthesis. Proteins placed by automatic annotation (unreviewed entries).

Other members. Genes: FHX50_001599 (A0A839R0L4)
